Organism: Snuella sedimenti. Proteins placed by automatic annotation (unreviewed entries).

Sub-pathway: FAD from FMN
Step 1 of 1: FAD synthase (EC 2.7.7.2); riboflavin kinase (EC 2.7.1.26). Genes: JF259_01725 (A0A8J7IFG2)
  FMN + ATP + H(+) = FAD + diphosphate [RHEA:17237]
  riboflavin + ATP = FMN + ADP + H(+) [RHEA:14357]

Pathway: FAD biosynthesis (cofactor biosynthesis) in Snuella sedimenti.
